Riboflavin biosynthesis in Christiangramia flava JLT2011

Class: Cofactor biosynthesis. Proteins placed by automatic annotation (unreviewed entries).

Sub-pathway: 2-hydroxy-3-oxobutyl phosphate from D-ribulose 5-phosphate
Step 1 of 1: 3,4-dihydroxy-2-butanone-4-phosphate synthase (EC 4.1.99.12). Genes: ribB (GRFL_0238, A0A1L7I1L9)
  D-ribulose 5-phosphate = (2S)-2-hydroxy-3-oxobutyl phosphate + formate + H(+) [RHEA:18457]

Sub-pathway: 5-amino-6-(D-ribitylamino)uracil from GTP
Step 2 of 4: diaminohydroxyphosphoribosylaminopyrimidine deaminase (EC 3.5.4.26); 5-amino-6-(5-phosphoribosylamino)uracil reductase (EC 1.1.1.193). Genes: GRFL_0435 (A0A1L7I0M9)
  2,5-diamino-6-hydroxy-4-(5-phosphoribosylamino)-pyrimidine + H2O + H(+) = 5-amino-6-(5-phospho-D-ribosylamino)uracil + NH4(+) [RHEA:21868]
  5-amino-6-(5-phospho-D-ribitylamino)uracil + NADP(+) = 5-amino-6-(5-phospho-D-ribosylamino)uracil + NADPH + H(+) [RHEA:17845]

Sub-pathway: riboflavin from 2-hydroxy-3-oxobutyl phosphate and 5-amino-6-(D-ribitylamino)uracil
Step 1 of 2: 6,7-dimethyl-8-ribityllumazine synthase (EC 2.5.1.78). Genes: ribH (GRFL_2652, A0A1L7I710)
  (2S)-2-hydroxy-3-oxobutyl phosphate + 5-amino-6-(D-ribitylamino)uracil = 6,7-dimethyl-8-(1-D-ribityl)lumazine + phosphate + 2 H2O + H(+) [RHEA:26152]
